Cyanoamino acid metabolism - Streptomyces angustmyceticus
KEGG pathway sanu00460
Organism: Streptomyces angustmyceticus (Prokaryotes > Bacteria > Actinomycetota > Streptomyces)
The steps and any description are KEGG's general ones. This genome's genes are matched to them by orthology.
Class: Metabolism > Metabolism of other amino acids

## Reactions
- 3-Cyano-L-alanine => gamma-Glutamyl-beta-cyanoalanine. 3-Cyano-L-alanine + L-Glutamate <=> gamma-Glutamyl-beta-cyanoalanine + H2O (R03970, EC 2.3.2.2). Catalysed by gamma-glutamyltranspeptidase / glutathione hydrolase: K7396_07005, ggt (K7396_07125), ggt (K7396_00485).
- 3-Aminopropiononitrile => gamma-Glutamyl-beta-aminopropiononitrile. 3-Aminopropiononitrile + L-Glutamate <=> gamma-Glutamyl-beta-aminopropiononitrile + H2O (R03971, EC 2.3.2.2). Catalysed by gamma-glutamyltranspeptidase / glutathione hydrolase: K7396_07005, ggt.
- Dhurrin => (S)-4-Hydroxymandelonitrile. Dhurrin + H2O <=> (S)-4-Hydroxymandelonitrile + beta-D-Glucose (R10035, EC 3.2.1.21). Catalysed by beta-glucosidase: K7396_24905; beta-glucosidase: K7396_24315.
- Glycine <=> L-Serine. 5,10-Methylenetetrahydrofolate + Glycine + H2O <=> Tetrahydrofolate + L-Serine (R00945, EC 2.1.2.1). Catalysed by glycine hydroxymethyltransferase: K7396_11045, K7396_11555, K7396_13965.
- Prunasin => Mandelonitrile. Prunasin + H2O <=> Mandelonitrile + D-Glucose (R02558, EC 3.2.1.21). Catalysed by beta-glucosidase: K7396_24905; beta-glucosidase: K7396_24315.
- Amygdalin => Prunasin. Prunasin + D-Glucose <=> Amygdalin + H2O (R02985, EC 3.2.1.21). Catalysed by beta-glucosidase: K7396_24905; beta-glucosidase: K7396_24315.
- Lotaustralin => (2R)-2-Hydroxy-2-methylbutanenitrile. Lotaustralin + H2O <=> (2R)-2-Hydroxy-2-methylbutanenitrile + beta-D-Glucose (R10039, EC 3.2.1.21). Catalysed by beta-glucosidase: K7396_24905; beta-glucosidase: K7396_24315.
- Linamarin => Acetone cyanohydrin. Linamarin + H2O <=> Acetone cyanohydrin + beta-D-Glucose (R10040, EC 3.2.1.21). Catalysed by beta-glucosidase: K7396_24905; beta-glucosidase: K7396_24315.
